Chlamydomonas reinhardtii: enzymatic reactions outside pathways, EC 3.5

Source: ChlamyCyc

Reactions:
- H2O + (2Z,4E)-2-aminomuconate <=> (3E)-2-oxohex-3-enedioate + ammonium (EC 3.5.99.5; 3.5.99.5-RXN)
   enzyme: 2-aminomuconate deaminase, encoded by Cre12.g551350; evidence: computational
- a jasmonoyl-L-amino acid + H2O => a jasmonate + an L-amino acid (EC 3.5.1.127; RXN-18493)
   enzyme: Jasmonoyl-L-amino acid hydrolase, encoded by Cre17.g728100, Cre12.g560800; evidence: computational
- (+)-7-epi-12-hydroxyjasmonoyl-L-isoleucine + H2O => cis-tuberonic acid + L-isoleucine (EC 3.5.1.127; RXN-18481)
   enzyme: jasmonoyl-L-isoleucine hydrolase, encoded by Cre12.g560800, Cre17.g728100; evidence: computational
- a nitrile + 2 H2O => a carboxylate + ammonium (EC 3.5.5.1; 3.5.5.1-RXN)
   enzyme: nitrilase, encoded by Cre14.g609030; evidence: computational
- H+ + (Z)-3-ureidoacrylate peracid + H2O => (Z)-3-peroxyaminoacrylate + ammonium + CO2 (EC 3.5.1.110; RXN-12894)
   enzyme: Peroxyureidoacrylate/ureidoacrylate amidohydrolase, encoded by Cre17.g706800, Cre10.g448500, Cre06.g305500; evidence: computational
- aminomethylpyrimidine + H2O => 4-amino-2-methyl-5-pyrimidinemethanol + ammonium (EC 3.5.99.2; RXN-12613)
   enzyme: aminopyrimidine aminohydrolase, encoded by Cre09.g407600; evidence: computational
- H2O + thiamine => H+ + 5-(2-hydroxyethyl)-4-methylthiazole + 4-amino-2-methyl-5-pyrimidinemethanol (EC 3.5.99.2; THIAMINASE-RXN)
   enzyme: thiaminase II, encoded by Cre09.g407600; evidence: computational
- H2O + formamide => ammonium + formate (EC 3.5.1.49; FORMAMIDASE-RXN)
   enzyme: formamidase, encoded by Cre16.g691750; evidence: computational
- an N6acyl-L-lysine + H2O <=> a carboxylate + L-lysine (EC 3.5.1.17; ACYL-LYSINE-DEACYLASE-RXN)
   enzyme: Acyl-lysine deacylase, encoded by Cre07.g313350, Cre06.g279350; evidence: computational
- H+ + dCMP + H2O => ammonium + dUMP (EC 3.5.4.12; DCMP-DEAMINASE-RXN)
   enzyme: dCMP deaminase, encoded by Cre19.g750897; evidence: computational
- a [protein]-N4-(N-acetyl-β-D-glucosaminyl)-L-asparagine + H2O => N-acetyl-β-glucosaminylamine + a [protein]-L-aspartate + H+ (EC 3.5.1.52; 3.5.1.52-RXN)
   enzyme: peptide:N-glycanase, encoded by Cre02.g116650, Cre12.g528850, Cre01.g053900, Cre04.g232602; evidence: computational
- H2O + a β-lactam => a substituted β-amino acid + H+ (EC 3.5.2.6; BETA-LACTAMASE-RXN)
   enzyme: β-lactamase, encoded by Cre03.g186250; evidence: computational
- H2O + N6,N6-dimethyl-L-arginine => dimethylamine + L-citrulline (EC 3.5.3.18; DIMETHYLARGININASE-RXN)
   enzyme: Dimethylargininase, encoded by Cre12.g547150; evidence: computational
- a [lipoyl-carrier protein]-N6-lipoyl-L-lysine + H2O <=> a [lipoyl-carrier protein]-L-lysine + (R)-lipoate (EC 3.5.1; RXN-13031)
   enzyme: lipoamidase, encoded by Cre13.g565350, Cre02.g142506, Cre16.g652300, Cre09.g400515, Cre02.g142386, Cre07.g357486; evidence: computational
- oleamide + H2O => oleate + ammonium (EC 3.5.1.99; RXN-10756)
   enzyme: oleamide amidohydrolase, encoded by Cre02.g103350; evidence: computational
- anandamide + H2O => arachidonate + ethanolamine (EC 3.5.1.99; RXN6666-2)
   enzyme: anandamide amidohydrolase, encoded by Cre02.g103350; evidence: computational
- a sphingosine ceramide + H2O => sphingosine + a fatty acid (EC 3.5.1.23; CERAMIDASE-RXN)
   enzyme: N-acylsphingosine amidohydrolase, encoded by Cre05.g236500; evidence: computational
- a monoamide of a dicarboxylate + H2O <=> ammonium + a dicarboxylate (EC 3.5.1.3; OMEGA-AMIDASE-RXN)
   enzyme: Omega-amidase, encoded by Cre11.g467717, Cre12.g507558; evidence: computational
- linuron + H2O => N,O-dimethylhydroxylamine + CO2 + 3,4-dichloroaniline (EC 3.5.1; RXN-15526)
   enzyme: linuron hydrolase, encoded by Cre02.g147700; evidence: computational
- H+ + H2O + adenosine => ammonium + inosine (EC 3.5.4.4; ADENODEAMIN-RXN)
   enzyme: adenosine deaminase, encoded by Cre03.g161000; evidence: computational
- H2O + a monocarboxylic acid amide => a monocarboxylate + ammonium (EC 3.5.1.4; AMIDASE-RXN)
   enzyme: Amidase, encoded by Cre02.g116950, Cre03.g203950; evidence: computational
- H+ + 7,8-dihydro-8-oxoguanine + H2O <=> urate + ammonium (EC 3.5.4.32; RXN-11455)
   enzyme: 8-oxoguanine deaminase, encoded by Cre16.g679150; evidence: computational
- H+ + (Z)-2-methylureidoacrylate peracid + H2O => (Z)-2-methyl-peroxyaminoacrylate + ammonium + CO2 (EC 3.5.1.110; RXN-12895)
   enzyme: Peroxyureidoacrylate/ureidoacrylate amidohydrolase, encoded by Cre17.g706800, Cre10.g448500, Cre06.g305500; evidence: computational
- an N-terminal L-glutaminyl-[protein] + H2O => an N-terminal L-glutamyl-[protein] + ammonium (EC 3.5.1.122; RXN-17879)
   enzyme: protein N-terminal glutamine amidohydrolase, encoded by Cre04.g217912; evidence: computational
- a 6-(N-acetyl-α-D-glucosaminyl)-1-phosphatidyl-1D-myo-inositol + H2O => acetate + 6-(α-D-glucosaminyl)-1-phosphatidyl-1D-myo-inositol (EC 3.5.1.89; 3.1.1.69-RXN)
   enzyme: N-acetylglucosaminylphosphatidylinositol deacetylase, encoded by Cre06.g300100; evidence: computational
- 2 H+ + N-carbamoylsarcosine + H2O => ammonium + CO2 + sarcosine (EC 3.5.1.59; N-CARBAMOYLSARCOSINE-AMIDASE-RXN)
   enzyme: N-carbamoylsarcosine amidohydrolase, encoded by Cre16.g674650; evidence: computational
- 3 H+ + H2O + urea-1-carboxylate => 2 ammonium + 2 CO2 (EC 3.5.1.54; ALLOPHANATE-HYDROLASE-RXN)
   enzyme: Allophanate hydrolase, encoded by Cre08.g360050, Cre08.g360100; evidence: computational
- N5-phenyl-L-glutamine + H2O <=> L-glutamate + aniline + H+ (EC 3.5.1.123; RXN-15251)
   enzyme: N-glutamylanilide hydrolase, encoded by Cre07.g346650; evidence: computational
